L-tryptophan biosynthesis in Parasporobacterium paucivorans DSM 15970

Class: Amino-acid biosynthesis. Proteins placed by automatic annotation (unreviewed entries).

Sub-pathway: L-tryptophan from chorismate
Step 1 of 5: anthranilate synthase (EC 4.1.3.27). Genes: trpE (SAMN02745691_01761, A0A1M6IFY0)
  chorismate + L-glutamine = anthranilate + pyruvate + L-glutamate + H(+) [RHEA:21732]
Step 2 of 5: anthranilate phosphoribosyltransferase (EC 2.4.2.18). Genes: trpD (SAMN02745691_01763, A0A1M6IG48)
  N-(5-phospho-beta-D-ribosyl)anthranilate + diphosphate = 5-phospho-alpha-D-ribose 1-diphosphate + anthranilate [RHEA:11768]
Step 3 of 5: phosphoribosylanthranilate isomerase (EC 5.3.1.24). Genes: trpF (SAMN02745691_01765, A0A1M6IGC4)
  N-(5-phospho-beta-D-ribosyl)anthranilate = 1-(2-carboxyphenylamino)-1-deoxy-D-ribulose 5-phosphate [RHEA:21540]
Step 4 of 5: indole-3-glycerol-phosphate synthase (EC 4.1.1.48). Genes: trpC (SAMN02745691_01764, A0A1M6IG72)
  1-(2-carboxyphenylamino)-1-deoxy-D-ribulose 5-phosphate + H(+) = (1S,2R)-1-C-(indol-3-yl)glycerol 3-phosphate + CO2 + H2O [RHEA:23476]
Step 5 of 5: tryptophan synthase (EC 4.2.1.20). Genes: trpB (SAMN02745691_01767, A0A1M6IGF5), trpA (SAMN02745691_01768, A0A1M6IGG8)
  (1S,2R)-1-C-(indol-3-yl)glycerol 3-phosphate + L-serine = D-glyceraldehyde 3-phosphate + L-tryptophan + H2O [RHEA:10532]
